Histidine metabolism in Thermodesulfobacterium hydrogeniphilum DSM 14290
Subsystem of EMBL GEMs Thermodesulfobacterium hydrogeniphilum DSM 14290, a genome-scale metabolic model of Thermodesulfobacterium hydrogeniphilum DSM 14290. It holds 10 reactions and 8 genes.
The model file names no subsystems; reactions are grouped by the subsystem or pathway that their identifiers have in BiGG, VMH, KEGG or MetaCyc, so a group may be only a fragment of its pathway.

- H2O + L-Histidinol phosphate -> L-Histidinol + Phosphate in the cytosol. Histidinol-phosphatase (EC 3.1.3.15), no gene assigned.
- H2O + L-Histidinol + 2 NAD+ -> 3 H+ + L-Histidine + 2 NADH in the cytosol. Histidinol dehydrogenase (EC 1.1.1.23), encoded by WP_051920385.1.
- H2O + N-Formyl-L-glutamate -> Formate + L-Glutamate + 2 H+ in the cytosol. N-Formyl-L-glutamate amidohydrolase (EC 3.5.1.68), no gene assigned.
- ATP + Alpha-D-Ribose 5-phosphate <-> AMP + H+ + 5-Phospho-alpha-D-ribose 1-diphosphate in the cytosol. Phosphoribosylpyrophosphate synthetase (EC 2.7.6.1), encoded by WP_038057696.1.
- ATP + 5-Phospho-alpha-D-ribose 1-diphosphate -> Diphosphate + 1-(5-Phosphoribosyl)-ATP in the cytosol. ATP phosphoribosyltransferase (EC 2.4.2.17), encoded by WP_038055102.1.
- H2O + 1-(5-Phosphoribosyl)-ATP -> H+ + Diphosphate + 1-(5-Phosphoribosyl)-AMP in the cytosol. Phosphoribosyl-ATP pyrophosphatase (EC 3.6.1.31), encoded by WP_038055101.1.
- H2O + 1-(5-Phosphoribosyl)-AMP -> 1-(5-Phosphoribosyl)-5-[(5-phosphoribosylamino)methylideneamino]imidazole-4-carboxamide in the cytosol. Phosphoribosyl-AMP cyclohydrolase (EC 3.5.4.19), encoded by WP_038055101.1.
- 1-(5-Phosphoribosyl)-5-[(5-phosphoribosylamino)methylideneamino]imidazole-4-carboxamide <-> 5-[(5-phospho-1-deoxyribulos-1-ylamino)methylideneamino]-1-(5-phosphoribosyl)imidazole-4-carboxamide in the cytosol. 1-(5-phosphoribosyl)-5-[(5-phosphoribosylamino)methylideneamino)imidazole-4-carboxamide isomerase (EC 5.3.1.16), encoded by WP_038054841.1.
- L-Glutamine + 5-[(5-phospho-1-deoxyribulos-1-ylamino)methylideneamino]-1-(5-phosphoribosyl)imidazole-4-carboxamide -> 5-Amino-1-(5-Phospho-D-ribosyl)imidazole-4-carboxamide + D-erythro-1-(Imidazol-4-yl)glycerol 3-phosphate + L-Glutamate + H+ in the cytosol. Imidazole-glycerol-3-phosphate synthase (EC 4.1.3.-), encoded by WP_038057433.1 or (WP_038055762.1 and WP_038057433.1).
- D-erythro-1-(Imidazol-4-yl)glycerol 3-phosphate -> H2O + 3-(Imidazol-4-yl)-2-oxopropyl phosphate in the cytosol. Imidazoleglycerol-phosphate dehydratase (EC 4.2.1.19), encoded by WP_038057093.1.